UMP biosynthesis via de novo pathway in Ruegeria intermedia

Class: Pyrimidine metabolism. Proteins placed by automatic annotation (unreviewed entries).

Sub-pathway: (S)-dihydroorotate from bicarbonate
Step 1 of 3: carbamoyl-phosphate synthase (glutamine-hydrolyzing) (EC 6.3.5.5); glutaminase (EC 3.5.1.2). Genes: carA (SAMN05444279_11313, A0A1M4XVY6)
  hydrogencarbonate + L-glutamine + 2 ATP + H2O = carbamoyl phosphate + L-glutamate + 2 ADP + phosphate + 2 H(+) [RHEA:18633]
  L-glutamine + H2O = L-glutamate + NH4(+) [RHEA:15889]
Step 1 of 3: carbamoyl-phosphate synthase (glutamine-hydrolyzing) (EC 6.3.5.5); carbamoyl-phosphate synthase (ammonia) (EC 6.3.4.16). Genes: carB (SAMN05444279_1032, A0A1M4TTM8)
  hydrogencarbonate + L-glutamine + 2 ATP + H2O = carbamoyl phosphate + L-glutamate + 2 ADP + phosphate + 2 H(+) [RHEA:18633]
  hydrogencarbonate + NH4(+) + 2 ATP = carbamoyl phosphate + 2 ADP + phosphate + 2 H(+) [RHEA:18029]
Step 2 of 3: aspartate carbamoyltransferase (EC 2.1.3.2). Genes: pyrB (SAMN05444279_1309, A0A1M5AZ34)
  carbamoyl phosphate + L-aspartate = N-carbamoyl-L-aspartate + phosphate + H(+) [RHEA:20013]
Step 3 of 3: dihydroorotase (EC 3.5.2.3). Genes: pyrC (SAMN05444279_106153, A0A1M4VMX1)
  (S)-dihydroorotate + H2O = N-carbamoyl-L-aspartate + H(+) [RHEA:24296]

Sub-pathway: orotate from (S)-dihydroorotate (quinone route)
Step 1 of 1: dihydroorotate dehydrogenase (quinone) (EC 1.3.5.2). Genes: pyrD (SAMN05444279_1242, A0A1M5A8E9)
  (S)-dihydroorotate + a quinone = orotate + a quinol [RHEA:30187]

Sub-pathway: UMP from orotate
Step 1 of 2: orotate phosphoribosyltransferase (EC 2.4.2.10). Genes: pyrE (SAMN05444279_102180, A0A1M4THM1)
  orotidine 5'-phosphate + diphosphate = orotate + 5-phospho-alpha-D-ribose 1-diphosphate [RHEA:10380]
Step 2 of 2: orotidine-5'-phosphate decarboxylase (EC 4.1.1.23). Genes: pyrF (SAMN05444279_1366, A0A1M5BAY2)
  orotidine 5'-phosphate + H(+) = UMP + CO2 [RHEA:11596]
